# Glycerolipid metabolism - Petrotoga mobilis
KEGG pathway pmo00561
Organism: Petrotoga mobilis (Prokaryotes > Bacteria > Thermotogota > Petrotoga)
The steps and any description are KEGG's general ones. This genome's genes are matched to them by orthology.
Class: Metabolism > Lipid metabolism

Reactions:
- 1-Acyl-sn-glycerol 3-phosphate => Phosphatidate. Phosphatidate + CoA <=> 1-Acyl-sn-glycerol 3-phosphate + Acyl-CoA (R02241, EC 2.3.1.51). Catalysed by 1-acyl-sn-glycerol-3-phosphate acyltransferase: Pmob_0186.
- Glycerol => sn-Glycerol 3-phosphate. ATP + Glycerol <=> ADP + sn-Glycerol 3-phosphate (R00847, EC 2.7.1.30). Catalysed by glycerol kinase: Pmob_0284.
- Acyl phosphate + sn-Glycerol 3-phosphate => 1-Acyl-sn-glycerol 3-phosphate. Acyl phosphate + sn-Glycerol 3-phosphate <=> 1-Acyl-sn-glycerol 3-phosphate + Orthophosphate (R12241, EC 2.3.1.275). Catalysed by acyl phosphate:glycerol-3-phosphate acyltransferase: Pmob_1616, Pmob_0852.
- 1,2-Diacyl-sn-glycerol => Phosphatidate. ATP + 1,2-Diacyl-sn-glycerol <=> ADP + Phosphatidate (R02240, EC 2.7.1.107). Catalysed by diacylglycerol kinase (ATP): Pmob_0201.
- Digalactosyl-diacylglycerol => 1,2-Diacyl-3-beta-D-galactosyl-sn-glycerol. Digalactosyl-diacylglycerol + H2O <=> 1,2-Diacyl-3-beta-D-galactosyl-sn-glycerol + D-Galactose (R04470, EC 3.2.1.22). Catalysed by alpha-galactosidase: Pmob_0825.
- 1,2-Diacyl-sn-glycerol => 1,2-Diacyl-3-alpha-D-glucosyl-sn-glycerol. UDP-glucose + 1,2-Diacyl-sn-glycerol <=> UDP + 1,2-Diacyl-3-alpha-D-glucosyl-sn-glycerol (R10850, EC 2.4.1.337). Catalysed by 1,2-diacylglycerol 3-alpha-glucosyltransferase: Pmob_1293, Pmob_0598.
- D-Glycerate => 2-Phospho-D-glycerate. D-Glycerate + ATP <=> 2-Phospho-D-glycerate + ADP (R08572, EC 2.7.1.165). Catalysed by glycerate 2-kinase: Pmob_0534.
- Acyl-[acyl-carrier protein] => Acyl phosphate. Acyl-[acyl-carrier protein] + Orthophosphate <=> Acyl phosphate + Acyl-carrier protein (R12240, EC 2.3.1.274). Catalysed by phosphate acyltransferase: Pmob_1845.
